Organism: Digitaria exilis

Inferred computationally, by protein orthology, from the curated rice pathway; names of forms and residue numbers follow that pathway's proteins.

Steps, following the curated links (steps without a link are placed after those that make their inputs):

1. 2-isopropylmalate synthase
KIV + Ac-CoA + H2O -> 2-isopropylmalate + CoA-SH
Takes place in: cytosol
Enzyme or catalyst: Homologues of 2-isopropylmalate synthase B (LOC_OS11G04670.1), 2-isopropylmalate synthase activity (EC 2.3.3.13)
Where:
  KIV = 3-methyl-2-oxobutanoate
  Ac-CoA = acetyl-CoA(4-)
  2-isopropylmalate = (2S)-2-isopropylmalate(2-)
  CoA-SH = coenzyme A(4-)
  Homologues of 2-isopropylmalate synthase B (LOC_OS11G04670.1) = any of Dexi3B01G0002480, Dexi8A01G0002520, Dexi3A01G0002410, Dexi8B01G0002310
Follows, from another pathway: dihydroxy-acid dehydratase
Leads to: step 2

2. 3-isopropylmalate dehydratase
2-isopropylmalate -> 3-isopropylmalate
Takes place in: cytosol
Enzyme or catalyst: 3-isopropylmalate dehydratase, 3-isopropylmalate dehydratase activity (EC 4.2.1.33)
Where:
  3-isopropylmalate = (2R,3S)-3-isopropylmalate(2-)
  3-isopropylmalate dehydratase = any of Dexi9B01G0047200, Homologues of aconitate hydratase 1 (LOC_OS08G09200.1), Homologues of 3-isopropylmalate dehydratase large subunit 2 (LOC_OS02G03260.1), Dexi1A01G0022270
  Homologues of aconitate hydratase 1 (LOC_OS08G09200.1) = any of Dexi6A01G0006390, Dexi6B01G0005830
  Homologues of 3-isopropylmalate dehydratase large subunit 2 (LOC_OS02G03260.1) = any of Dexi1B01G0002370, Dexi1A01G0002420
Leads to: step 3

3. 3-isopropylmalate dehydrogenase
3-isopropylmalate + NAD+ -> 2-isopropyl-3-oxosuccinate + NADH + H+
Takes place in: cytosol
Enzyme or catalyst: 3-isopropylmalate dehydrogenase [mitochondrial matrix], 3-isopropylmalate dehydrogenase activity (EC 1.1.1.85)
Where:
  2-isopropyl-3-oxosuccinate = (2S)-2-isopropyl-3-oxosuccinate(2-)
  3-isopropylmalate dehydrogenase = any of Homologues of IDH (NAD) r2 (LOC_OS04G40310.1, Homologues of IDH (NAD) c (LOC_OS01G16900.1), Dexi1B01G0017860
  Homologues of IDH (NAD) r2 (LOC_OS04G40310.1 = any of Dexi7A01G0009950, Dexi7B01G0010850
  Homologues of IDH (NAD) c (LOC_OS01G16900.1) = any of Dexi5A01G0012900, Dexi5B01G0013150

4. Branched-chain amino acid aminotransferase
KIC + L-Glu -> L-Leu + 2OG
Takes place in: cytosol
Enzyme or catalyst: branched-chain-amino-acid transaminase, branched-chain-amino-acid:2-oxoglutarate transaminase activity (EC 2.6.1.42)
Where:
  KIC = 4-methyl-2-oxopentanoate
  L-Glu = L-glutamate(1-)
  L-Leu = L-leucine zwitterion
  2OG = 2-oxoglutarate(2-)
  branched-chain-amino-acid transaminase = any of Homologues of aminotransferase domain containing protein (LOC_OS05G48450.1), Homologues of aminotransferase domain containing protein (LOC_OS04G47190.1), Homologues of aminotransferase domain containing protein (LOC_OS03G01600.1)
  Homologues of aminotransferase domain containing protein (LOC_OS05G48450.1) = any of Dexi9B01G0028440, Dexi9A01G0029560
  Homologues of aminotransferase domain containing protein (LOC_OS04G47190.1) = any of Dexi7B01G0016070, Dexi7A01G0015290
  Homologues of aminotransferase domain containing protein (LOC_OS03G01600.1) = any of Dexi9B01G0049150, Dexi9A01G0049620

Members (21): Dexi1A01G0002420, Dexi1A01G0022270, Dexi1B01G0002370, Dexi1B01G0017860, Dexi3A01G0002410, Dexi3B01G0002480, Dexi5A01G0012900, Dexi5B01G0013150, Dexi6A01G0006390, Dexi6B01G0005830, Dexi7A01G0009950, Dexi7A01G0015290, Dexi7B01G0010850, Dexi7B01G0016070, Dexi8A01G0002520, Dexi8B01G0002310, Dexi9A01G0029560, Dexi9A01G0049620, Dexi9B01G0028440, Dexi9B01G0047200, Dexi9B01G0049150

These steps make up the pathway: Leucine biosynthesis
Plant Reactome R-DEX-1119540; GO: L-leucine biosynthetic process (GO:0009098)

Part of: Amino acid biosynthesis